Phospholipid metabolism in Pontibacillus litoralis JSM 072002

Class: Lipid metabolism. Proteins placed by automatic annotation (unreviewed entries).

Member: acyl phosphate:glycerol-3-phosphate acyltransferase (EC 2.3.1.275). Genes: plsY (N784_14975, A0A0A5HVA9)
  an acyl phosphate + sn-glycerol 3-phosphate = a 1-acyl-sn-glycero-3-phosphate + phosphate [RHEA:34075]
Member: phosphate acyltransferase (EC 2.3.1.274). Genes: plsX (N784_07390, A0A0A5GBB7)
  a fatty acyl-[ACP] + phosphate = an acyl phosphate + holo-[ACP] [RHEA:42292]
